A KEGG organism pathway
Organism: Corynebacterium faecale (Prokaryotes > Bacteria > Actinomycetota > Corynebacterium)
Derived from the reference map by orthology, which does not show that the pathway is active here.

## Reactions
  L-Asparaginyl-tRNA(Asn) => L-Aspartyl-tRNA(Asn). L-Asparaginyl-tRNA(Asn) + L-Glutamate + Orthophosphate + ADP <=> L-Aspartyl-tRNA(Asn) + L-Glutamine + ATP + H2O (R04212, EC 6.3.5.6). Catalysed by aspartyl-tRNA(Asn)/glutamyl-tRNA(Gln) amidotransferase subunit A: gatA (CFAEC_05970); aspartyl-tRNA(Asn)/glutamyl-tRNA(Gln) amidotransferase subunit B: gatB (CFAEC_06000); aspartyl-tRNA(Asn)/glutamyl-tRNA(Gln) amidotransferase subunit C: gatC (CFAEC_05965).
  Glutaminyl-tRNA => L-Glutamyl-tRNA(Gln). Glutaminyl-tRNA + L-Glutamate + Orthophosphate + ADP <=> L-Glutamyl-tRNA(Gln) + L-Glutamine + ATP + H2O (R03905, EC 6.3.5.7). Catalysed by aspartyl-tRNA(Asn)/glutamyl-tRNA(Gln) amidotransferase subunit A: gatA; aspartyl-tRNA(Asn)/glutamyl-tRNA(Gln) amidotransferase subunit B: gatB; aspartyl-tRNA(Asn)/glutamyl-tRNA(Gln) amidotransferase subunit C: gatC.
  L-Glutamate => L-Glutamyl-tRNA(Glu). tRNA(Glu) + L-Glutamate + ATP <=> L-Glutamyl-tRNA(Glu) + Diphosphate + AMP (R05578, EC 6.1.1.17). Catalysed by glutamyl-tRNA synthetase: gluQ (CFAEC_00985), gltX (CFAEC_06205).

## Other genes on the map
  CFAEC_00075: tRNA-Ala [K14218]
  CFAEC_11090: tRNA-Ala [K14218]
  CFAEC_11095: tRNA-Ala [K14218]
  CFAEC_00905: tRNA-Arg [K14219]
  CFAEC_00915: tRNA-Arg [K14219]
  CFAEC_03730: tRNA-Arg [K14219]
  CFAEC_05630: tRNA-Arg [K14219]
  CFAEC_10755: tRNA-Arg [K14219]
  CFAEC_09870: tRNA-Asn [K14220]
  CFAEC_11190: tRNA-Asp [K14221]
  CFAEC_11220: tRNA-Asp [K14221]
  CFAEC_08015: tRNA-Cys [K14222]
  CFAEC_04265: tRNA-Gln [K14223]
  CFAEC_06215: tRNA-Gln [K14223]
  CFAEC_06240: tRNA-Gln [K14223]
  CFAEC_06220: tRNA-Glu [K14224]
  CFAEC_06230: tRNA-Glu [K14224]
  CFAEC_06245: tRNA-Glu [K14224]
  CFAEC_11225: tRNA-Glu [K14224]
  CFAEC_07995: tRNA-Gly [K14225]
  CFAEC_08005: tRNA-Gly [K14225]
  CFAEC_08020: tRNA-Gly [K14225]
  CFAEC_10630: tRNA-Gly [K14225]
  CFAEC_12380: tRNA-Gly [K14225]
  CFAEC_10800: tRNA-His [K14226]
  CFAEC_00070: tRNA-Ile [K14227]
  CFAEC_00155: tRNA-Ser [K14228]
  CFAEC_04345: tRNA-Leu [K14228]
  CFAEC_06385: tRNA-Leu [K14228]
  CFAEC_07330: tRNA-Leu [K14228]
  CFAEC_07335: tRNA-Leu [K14228]
  CFAEC_10940: tRNA-Leu [K14228]
  CFAEC_10830: tRNA-Lys [K14229]
  CFAEC_10835: tRNA-Lys [K14229]
  CFAEC_11285: tRNA-Lys [K14229]
  CFAEC_01995: tRNA-Met [K14230]
  CFAEC_03430: tRNA-Met [K14230]
  CFAEC_03450: tRNA-Met [K14230]
  CFAEC_09860: tRNA-Met [K14230]
  CFAEC_11185: tRNA-Phe [K14231]
  CFAEC_01185: tRNA-Pro [K14232]
  CFAEC_06895: tRNA-Pro [K14232]
  CFAEC_10625: tRNA-Pro [K14232]
  CFAEC_00830: tRNA-Ser [K14233]
  CFAEC_00900: tRNA-Ser [K14233]
  CFAEC_00940: tRNA-Ser [K14233]
  CFAEC_01000: tRNA-Ser [K14233]
  CFAEC_01365: tRNA-Thr [K14234]
  CFAEC_01990: tRNA-Thr [K14234]
  CFAEC_11515: tRNA-Thr [K14234]
  CFAEC_02000: tRNA-Trp [K14235]
  CFAEC_01985: tRNA-Tyr [K14236]
  CFAEC_08000: tRNA-Val [K14237]
  CFAEC_08010: tRNA-Val [K14237]
  CFAEC_08025: tRNA-Val [K14237]
  CFAEC_09780: tRNA-Val [K14237]

The pathway described above: Aminoacyl-tRNA biosynthesis - Corynebacterium faecale
KEGG pathway cfac00970
Class: Genetic Information Processing > Translation
